# Various types of N-glycan biosynthesis - Malassezia sympodialis
KEGG pathway msym00513
Organism: Malassezia sympodialis (Eukaryotes > Fungi > Basidiomycetes > Malasseziomycetes)
Derived from the reference map by orthology, which does not show that the pathway is active here.
Class: Metabolism > Glycan biosynthesis and metabolism

Reactions:
  (Glc)3 (GlcNAc)2 (Man)9 (PP-Dol)1 + Protein asparagine => Dolichyl diphosphate + (Glc)3 (GlcNAc)2 (Man)9 (Asn)1. Protein asparagine + G00008 <=> Dolichyl diphosphate + G00009 (R05976, EC 2.4.99.18). Catalysed by dolichyl-diphosphooligosaccharide---protein glycosyltransferase: STT3 (MSY001_1830); dolichyl-diphosphooligosaccharide---protein glycosyltransferase subunit 1 (ribophorin I): OST1 (MSY001_2131); dolichyl-diphosphooligosaccharide---protein glycosyltransferase subunit DAD1/OST2: MSY001_1236; dolichyl-diphosphooligosaccharide---protein glycosyltransferase subunit 3/6: MSY001_1772; dolichyl-diphosphooligosaccharide---protein glycosyltransferase subunit DDOST/WBP1: MSY001_2153.
  (GlcNAc)2 (Man)9 (Asn)1 => (GlcNAc)2 (Man)8 (Asn)1. H2O + G00011 <=> D-Mannose + G10694 (R06722, EC 3.2.1.209). Catalysed by endoplasmic reticulum Man9GlcNAc2 1,2-alpha-mannosidase: MSY001_0287.
  (GlcNAc)2 (Man)8 (Asn)1 => (GlcNAc)2 (Man)5 (Asn)1. G10694 + 3 H2O <=> G00012 + 3 D-Mannose (R12479, EC 3.2.1.113). Catalysed by mannosyl-oligosaccharide alpha-1,2-mannosidase: MSY001_2161.
  UDP-N-acetyl-D-glucosamine + N-Acetyl-D-glucosaminyldiphosphodolichol <=> UDP + N,N'-Chitobiosyldiphosphodolichol (R05970, EC 2.4.1.141). Catalysed by beta-1,4-N-acetylglucosaminyltransferase: MSY001_2938.
  GDP-D-mannose + N,N'-Chitobiosyldiphosphodolichol <=> GDP + G00003 (R05972, EC 2.4.1.142). Catalysed by beta-1,4-mannosyltransferase: ALG1 (MSY001_0066).
  GDP-D-mannose + G00003 <=> GDP + G00004 (R05973, EC 2.4.1.132). Catalysed by alpha-1,3/alpha-1,6-mannosyltransferase: ALG2 (MSY001_0809).
  G00005 + GDP-D-mannose <=> G10526 + GDP (R06127, EC 2.4.1.131). Catalysed by alpha-1,2-mannosyltransferase: ALG11 (MSY001_0716).
  G10526 + GDP-D-mannose <=> G00006 + GDP (R06128, EC 2.4.1.131). Catalysed by alpha-1,2-mannosyltransferase: ALG11.
  GDP-D-mannose + G00004 <=> GDP + G00005 (R06238, EC 2.4.1.257). Catalysed by alpha-1,3/alpha-1,6-mannosyltransferase: ALG2.
  Dolichyl phosphate D-mannose + G00006 <=> Dolichyl phosphate + G10595 (R06258, EC 2.4.1.258). Catalysed by alpha-1,3-mannosyltransferase: ALG3 (MSY001_3019).
  Dolichyl phosphate D-mannose + G10596 <=> Dolichyl phosphate + G10597 (R06260, EC 2.4.1.260). Catalysed by alpha-1,6-mannosyltransferase: ALG12 (MSY001_1982).
  Dolichyl phosphate D-mannose + G10597 <=> Dolichyl phosphate + G00007 (R06261, EC 2.4.1.261). Catalysed by alpha-1,2-mannosyltransferase: ALG9.1 (MSY001_1844).

Interactions and regulation (reference wiring, genes placed by orthology):
  Key: -> activation, -| inhibition, => induced expression, =| repressed expression, --- binding, -+- dissociation, ..> indirect effect, -/- lost interaction, ... state change.
  MSY001_0287 [MAN1B] is linked to MSY001_2161 [MAN1A_C] (relation type not given)
